L-serine biosynthesis in Fonsecaea monophora

Class: Amino-acid biosynthesis. Proteins placed by automatic annotation (unreviewed entries).

Sub-pathway: L-serine from 3-phospho-D-glycerate
Step 1 of 3: phosphoglycerate dehydrogenase (EC 1.1.1.95). Genes: AYO21_01081 (A0A177FLB2)
  (2R)-3-phosphoglycerate + NAD(+) = 3-phosphooxypyruvate + NADH + H(+) [RHEA:12641]
Step 1 of 3: phosphoglycerate dehydrogenase (EC 1.1.1.95); 2-oxoglutarate reductase (EC 1.1.1.399). Genes: AYO21_02387 (A0A177FII5)
  (2R)-3-phosphoglycerate + NAD(+) = 3-phosphooxypyruvate + NADH + H(+) [RHEA:12641]
  (R)-2-hydroxyglutarate + NAD(+) = 2-oxoglutarate + NADH + H(+) [RHEA:49612]
Step 2 of 3: phosphoserine transaminase (EC 2.6.1.52). Genes: AYO21_07907 (A0A177F0Y1)
  O-phospho-L-serine + 2-oxoglutarate = 3-phosphooxypyruvate + L-glutamate [RHEA:14329]
  4-(phosphooxy)-L-threonine + 2-oxoglutarate = (R)-3-hydroxy-2-oxo-4-phosphooxybutanoate + L-glutamate [RHEA:16573]

Not placed at a step:
Other members. Genes: AYO21_08555 (A0A177F087)
